Starch and sucrose metabolism - Aminirod propionatiphilus
KEGG pathway aprp00500
Organism: Aminirod propionatiphilus (Prokaryotes > Bacteria > Synergistota > Aminirod)
Genes are placed on KEGG's reference pathway by orthology. The organism may not use every step.
Class: Metabolism > Carbohydrate metabolism

[Glycogen biosynthesis, glucose-1P => glycogen/starch (module M00854, complete in this genome)]
1) D-Glucose 1-phosphate => UDP-glucose. UTP + D-Glucose 1-phosphate <=> Diphosphate + UDP-glucose (R00289, EC 2.7.7.9). Catalysed by UTP--glucose-1-phosphate uridylyltransferase: galU (KIH16_07605).
2) UDP-glucose => Amylose. Reaction R00292. No gene is listed for this step.
3) From the substrate of step 1: D-Glucose 1-phosphate => ADP-glucose. ATP + D-Glucose 1-phosphate <=> Diphosphate + ADP-glucose (R00948, EC 2.7.7.27). Catalysed by glucose-1-phosphate adenylyltransferase: KIH16_09435.
4) ADP-glucose => Amylose. ADP-glucose + Amylose <=> ADP + Amylose (R02421, EC 2.4.1.21). Catalysed by starch synthase: glgA (KIH16_09430).
5) Amylose <=> Starch (R02110, EC 2.4.1.18). Catalysed by 1,4-alpha-glucan branching enzyme: glgB (KIH16_02800).

[Glycogen degradation, glycogen => glucose-6P (module M00855, partly present)]
1) Starch => D-Glucose 1-phosphate. Starch + Orthophosphate <=> Amylose + D-Glucose 1-phosphate (R02111, EC 2.4.1.1). Catalysed by glycogen phosphorylase: glgP (KIH16_09425); 4-alpha-glucanotransferase: malQ (KIH16_02360).
2) D-Glucose 1-phosphate <=> D-Glucose 6-phosphate (R08639, EC 5.4.2.2). Catalysed by phosphomannomutase / phosphoglucomutase: KIH16_11690.

[Further reactions]
* D-Glucose 1-phosphate => CDP-glucose. CTP + D-Glucose 1-phosphate <=> Diphosphate + CDP-glucose (R00956, EC 2.7.7.33). Catalysed by glucose-1-phosphate cytidylyltransferase: rfbF (KIH16_03265).
* D-Glucose => D-Glucose 6-phosphate. ATP + D-Glucose <=> ADP + D-Glucose 6-phosphate (R00299, EC 2.7.1.2). Catalysed by glucokinase: KIH16_00075.
* D-Glucose + ADP-glucose => alpha,alpha-Trehalose. ADP-glucose + D-Glucose <=> alpha,alpha-Trehalose + ADP (R08946, EC 2.4.1.245). Catalysed by trehalose synthase: KIH16_11900.
* D-Glucose + UDP-glucose => alpha,alpha-Trehalose. UDP-glucose + D-Glucose <=> alpha,alpha-Trehalose + UDP (R11306, EC 2.4.1.245). Catalysed by trehalose synthase: KIH16_11900.
* D-Glucose 6-phosphate <=> D-Fructose 6-phosphate (R00771, EC 5.3.1.9). Catalysed by glucose-6-phosphate isomerase: KIH16_08170.
* UDP-glucose + D-Glucose 6-phosphate => alpha,alpha'-Trehalose 6-phosphate. UDP-glucose + alpha-D-Glucose 6-phosphate <=> UDP + alpha,alpha'-Trehalose 6-phosphate (R02737, EC 2.4.1.15). Catalysed by trehalose 6-phosphate synthase: KIH16_11910.
* alpha,alpha'-Trehalose 6-phosphate => alpha,alpha-Trehalose. alpha,alpha'-Trehalose 6-phosphate + H2O <=> alpha,alpha-Trehalose + Orthophosphate (R02778, EC 3.1.3.12). Catalysed by trehalose 6-phosphate phosphatase: otsB (KIH16_11905).
* alpha,alpha-Trehalose => alpha,alpha'-Trehalose 6-phosphate. alpha,alpha-Trehalose + Protein N(pi)-phospho-L-histidine <=> alpha,alpha'-Trehalose 6-phosphate + Protein histidine (R02780, EC 2.7.1.201). Catalysed by sugar PTS system EIIA component: KIH16_14080.
* Maltose => Maltose 6'-phosphate. Protein N(pi)-phospho-L-histidine + Maltose <=> Protein histidine + Maltose 6'-phosphate (R04111, EC 2.7.1.208). Catalysed by sugar PTS system EIIA component: KIH16_14080.
* Maltose => D-Glucose + Amylose. Amylose + n D-Glucose <=> n Maltose (R05196, EC 2.4.1.25). Catalysed by 4-alpha-glucanotransferase: malQ.

[Modules complete in this genome]
* Glycogen biosynthesis, glucose-1P => glycogen/starch (M00854)
